Organism: Vibrio xiamenensis. Proteins placed by automatic annotation (unreviewed entries).

Sub-pathway: CTP from cytidine
Step 1 of 3: uridine/cytidine kinase (EC 2.7.1.48). Genes: udk (SAMN04488136_12916, A0A1G8F8A1)
  uridine + ATP = UMP + ADP + H(+) [RHEA:16825]
  cytidine + ATP = CMP + ADP + H(+) [RHEA:24674]

Pathway: CTP biosynthesis via salvage pathway (pyrimidine metabolism) in Vibrio xiamenensis.
